Pathway: Sesquiterpenoid and triterpenoid biosynthesis - Acetobacter pomorum
KEGG pathway apom00909
Organism: Acetobacter pomorum (Prokaryotes > Bacteria > Alphaproteobacteria > Acetobacter)
Derived from the reference map by orthology, which does not show that the pathway is active here.
Only part of this genome's gene assignments is listed here.
Class: Metabolism > Metabolism of terpenoids and polyketides

Sesquiterpenoids (C15 terpenoids) are a group of terpenoids consisting of three isoprene units. They are derive from farnesyl diphosphate (FPP) and can be cyclized to produce various skeletal structures. Sesquiterpenoid biosynthesis begins with the loss of diphosphate from FPP under the action of sesquiterpene synthesis enzymes, generating an allylic cation that is highly susceptible to intramolecular attacks. Cyclization of the farnesyl cation may take place onto either of the remaining double bonds with the result that 6-, 10-, or 11-membered rings may be formed. Many sesquiterpenoids have been isolated from plants, fungi, marine organisms, and Streptomyces species. This map shows a few examples of acyclic and cyclic sesquiterpenoids.

Reactions
  Squalene <=> Diploptene (R07322, EC 5.4.99.17). Catalysed by squalene-hopene/tetraprenyl-beta-curcumene cyclase: shc (CPF11_00890), shc (CPF11_06325).
  Squalene => Diplopterol. Squalene + H2O <=> Diplopterol (R07323, EC 4.2.1.129). Catalysed by squalene-hopene/tetraprenyl-beta-curcumene cyclase: shc.
